# Toll-like receptor signaling pathway - Leptidea sinapis (Wood White)
KEGG pathway lsin04620
Organism: Leptidea sinapis (Wood White) (Eukaryotes > Animals > Insects > Lepidoptera)
Derived from the reference map by orthology, which does not show that the pathway is active here.
Class: Organismal Systems > Immune system

Specific families of pattern recognition receptors are responsible for detecting microbial pathogens and generating innate immune responses. Toll-like receptors (TLRs) are membrane-bound receptors identified as homologs of Toll in Drosophila. Mammalian TLRs are expressed on innate immune cells, such as macrophages and dendritic cells, and respond to the membrane components of Gram-positive or Gram-negative bacteria. Pathogen recognition by TLRs provokes rapid activation of innate immunity by inducing production of proinflammatory cytokines and upregulation of costimulatory molecules. TLR signaling pathways are separated into two groups: a MyD88-dependent pathway that leads to the production of proinflammatory cytokines with quick activation of NF-{kappa}B and MAPK, and a MyD88-independent pathway associated with the induction of IFN-beta and IFN-inducible genes, and maturation of dendritic cells with slow activation of NF-{kappa}B and MAPK.

Interactions and regulation (reference wiring, genes placed by orthology):
  Mtl/RhoL/Rac1 activates Pi3K92E/Pi3K21B.
  Pi3K92E/Pi3K21B indirectly activates Akt.
  Myd88 activates Fadd and the complex of pll + 126968730 [IRAK4].
  Fadd activates 126974864 [CASP8]/126974865 [CASP8].
  The complex of pll + 126968730 [IRAK4] activates 126976964 [TRAF6].
  126976964 [TRAF6] activates Tak1.
  Tak1 activates IKKbeta, lic and Mkk4/hep by phosphorylation.
  IKKbeta phosphorylates cact.
  Mkk4/hep phosphorylates bsk.
  bsk phosphorylates Jra.
  lic phosphorylates P38mapk.
  P38mapk activates Jra.
  Myd88 activates 126976964 [TRAF6].
  tab1 binds Tak1.
  126976964 [TRAF6] activates Tak1.
  Dsor1 phosphorylates rl.
  rl activates Jra.
  Myd88 activates pll.
  126968730 [IRAK4] binds 126976964 [TRAF6].
  126968730 [IRAK4] activates pll by phosphorylation.

Genes:
  Mtl (126966883): ras-related C3 botulinum toxin substrate 1 [K04392]
  RhoL (126971316): ras-like GTP-binding protein RhoL [K04392]
  Rac1 (126978624): ras-related C3 botulinum toxin substrate 1 [K04392]
  Pi3K92E (126970529): phosphatidylinositol 4,5-bisphosphate 3-kinase catalytic subunit delta isoform [K00922; EC 2.7.1.153]
  Pi3K21B (126965472): phosphatidylinositol 3-kinase regulatory subunit gamma [K02649]
  Akt (126971781): RAC serine/threonine-protein kinase isoform X1 [K04456; EC 2.7.11.1]
  126978183: toll-interacting protein-like [K05402]
  Myd88 (126965703): myeloid differentiation primary response protein MyD88 [K04729]
  Fadd (126968495): fas-associated death domain protein [K02373]
  126974864: caspase-8-like [K04398; EC 3.4.22.61]
  126974865: caspase-8-like [K04398; EC 3.4.22.61]
  126968730: interleukin-1 receptor-associated kinase 4-like [K04733; EC 2.7.11.1]
  pll (126979740): serine/threonine-protein kinase pelle isoform X1 [K04730; EC 2.7.11.1]
  126976964: TNF receptor-associated factor 6-A-like isoform X1 [K03175; EC 2.3.2.27]
  tab1 (126972301): TGF-beta-activated kinase 1 and MAP3K7-binding protein 1-like [K04403]
  Tak1 (126977464): mitogen-activated protein kinase kinase kinase 7 [K04427; EC 2.7.11.25]
  IKKbeta (126974263): inhibitor of nuclear factor kappa-B kinase subunit beta [K07209; EC 2.7.11.10]
  cact (126968726): NF-kappa-B inhibitor cactus-like [K04734]
  Dsor1 (126967015): dual specificity mitogen-activated protein kinase kinase dSOR1 [K04368; EC 2.7.12.2]
  rl (126974872): mitogen-activated protein kinase 1 [K04371; EC 2.7.11.24]
  lic (126969496): dual specificity mitogen-activated protein kinase kinase 6 [K04432; EC 2.7.12.2]
  Mkk4 (126966933): dual specificity mitogen-activated protein kinase kinase 4-like [K04430; EC 2.7.12.2]
  hep (126964644): dual specificity mitogen-activated protein kinase kinase 7-like isoform X1 [K04431; EC 2.7.12.2]
  P38mapk (126977284): mitogen-activated protein kinase p38b-like isoform X1 [K04441; EC 2.7.11.24]
  bsk (126965302): stress-activated protein kinase JNK isoform X1 [K04440; EC 2.7.11.24]
  Jra (126978009): transcription factor JunD [K04448]
  IKKepsilon (126977930): serine/threonine-protein kinase TBK1 [K05410; EC 2.7.11.10]
